Thiamine diphosphate biosynthesis in Atopostipes suicloacalis DSM 15692

Class: Cofactor biosynthesis. Proteins placed by automatic annotation (unreviewed entries).

Member: tRNA uracil 4-sulfurtransferase (EC 2.8.1.4). Genes: thiI (SAMN02745249_00336, A0A1M4T231)
  [ThiI sulfur-carrier protein]-S-sulfanyl-L-cysteine + a uridine in tRNA + 2 reduced [2Fe-2S]-[ferredoxin] + ATP + H(+) = [ThiI sulfur-carrier protein]-L-cysteine + a 4-thiouridine in tRNA + 2 oxidized [2Fe-2S]-[ferredoxin] + AMP + diphosphate [RHEA:24176]
  [ThiS sulfur-carrier protein]-C-terminal Gly-Gly-AMP + S-sulfanyl-L-cysteinyl-[cysteine desulfurase] + AH2 = [ThiS sulfur-carrier protein]-C-terminal-Gly-aminoethanethioate + L-cysteinyl-[cysteine desulfurase] + A + AMP + 2 H(+) [RHEA:43340]
